Organism: Avicennia marina
Source: MapMan bin assignment (PLAZA 5.0)

Genes assigned to this bin (1):
- MSTRG.8107

MapMan bin: Cell cycle organisation > cell cycle control > cyclin-dependent regulation > cyclin activities > cyclin (CYCJ)
Identifier: 13.1.1.1.6
Parent bin: Cell cycle organisation > cell cycle control > cyclin-dependent regulation > cyclin activities
